Pathway: Ascorbate and aldarate metabolism - Penaeus monodon (black tiger shrimp)
KEGG pathway pmoo00053
Organism: Penaeus monodon (black tiger shrimp) (Eukaryotes > Animals > other Arthropods > Crustaceans)
Genes are placed on KEGG's reference pathway by orthology. The organism may not use every step.
Class: Metabolism > Carbohydrate metabolism

Ascorbate biosynthesis, animals, glucose-1P => ascorbate (module M00129, partly present):
(1) D-Glucose 1-phosphate => UDP-glucose. UTP + D-Glucose 1-phosphate <=> Diphosphate + UDP-glucose (R00289, EC 2.7.7.9). Catalysed by UTP--glucose-1-phosphate uridylyltransferase: 119573361, 119583827.
(2) UDP-glucose => UDP-glucuronate. UDP-glucose + H2O + 2 NAD+ <=> UDP-glucuronate + 2 NADH + 2 H+ (R00286, EC 1.1.1.22). Catalysed by UDPglucose 6-dehydrogenase: sgl (119583529).
(3) UDP-glucuronate <=> beta-D-Glucuronoside. UDP-glucuronate + ROH <=> UDP + beta-D-Glucuronoside (R01383, EC 2.4.1.17). Catalysed by glucuronosyltransferase: 119581160, 119587935, 119593485.
(4) beta-D-Glucuronoside => D-Glucuronate. H2O + beta-D-Glucuronoside <=> D-Glucuronate + Alcohol (R01478, EC 3.2.1.31). Catalysed by beta-glucuronidase: 119579014, 119579030.
(5) D-Glucuronate <=> L-Gulonate. L-Gulonate + NADP+ <=> D-Glucuronate + NADPH + H+ (R01481, EC 1.1.1.2). Catalysed by alcohol dehydrogenase (NADP+): 119572502, 119578747, 119578748, 119578749, 119589367, 119598596, 119598597.
(6) L-Gulonate <=> L-Gulono-1,4-lactone. L-Gulono-1,4-lactone + H2O <=> L-Gulonate (R02933, EC 3.1.1.17). Catalysed by gluconolactonase: 119588682.
(7) L-Gulono-1,4-lactone => Ascorbate. Reaction R03184 then R00647 or R10053. No gene is listed for this step.

UDP-GlcA biosynthesis, myo-inositol => GlcA => UDP-GlcA (module M00994, partly present):
(1) myo-Inositol => D-Glucuronate. myo-Inositol + Oxygen <=> D-Glucuronate + H2O (R01184, EC 1.13.99.1). Catalysed by inositol oxygenase: 119576801, 119576802.
(2) D-Glucuronate <=> D-Glucuronate 1-phosphate. ATP + D-Glucuronate <=> ADP + D-Glucuronate 1-phosphate (R01476, EC 2.7.1.43). Catalysed by glucuronokinase: 119578847.
(3) D-Glucuronate 1-phosphate => UDP-glucuronate. Reaction R01381. No gene is listed for this step.

Further reactions:
* UDP-glucuronate => D-Glucuronate. UDP-glucuronate + H2O <=> UDP + D-Glucuronate (R08615, EC 2.4.1.17). Catalysed by glucuronosyltransferase: 119581160, 119587935, 119593485.
* D-Glucuronolactone <=> D-Glucarate. D-Glucuronolactone + NAD+ + 2 H2O <=> D-Glucarate + NADH + H+ (R02957, EC 1.2.1.3). Catalysed by aldehyde dehydrogenase (NAD+): 119571262, 119576046, Aldh (119580967), 119584421; aldehyde dehydrogenase family 9 member A1: 119579016; aldehyde dehydrogenase family 7 member A1: Aldh7A1 (119581904).
* 2,5-Dioxopentanoate <=> 2-Oxoglutarate. 2,5-Dioxopentanoate + NADP+ + H2O <=> 2-Oxoglutarate + NADPH + H+ (R00264, EC 1.2.1.3). Catalysed by aldehyde dehydrogenase (NAD+): 119571262, 119576046, Aldh, 119584421.
